A KEGG organism pathway
Organism: Pseudarthrobacter psychrotolerans (Prokaryotes > Bacteria > Actinomycetota > Pseudarthrobacter)
Derived from the reference map by orthology, which does not show that the pathway is active here.

## Reactions
- Dolichyl phosphate D-mannose + [Protein]-L-serine => (Man)1 (Ser/Thr)1. Dolichyl phosphate D-mannose + [Protein]-L-serine <=> Dolichyl phosphate + G13027 (R07620, EC 2.4.1.109). Catalysed by dolichyl-phosphate-mannose-protein mannosyltransferase: GU243_22665.

This pathway is Mannose type O-glycan biosynthesis - Pseudarthrobacter psychrotolerans.
KEGG pathway psey00515
Class: Metabolism > Glycan biosynthesis and metabolism

Biosynthesis of mammalian O-mannosyl glycans is initiated by the transfer of mannose from mannose-P-Dol to serine or threonine residue, followed by extensions with N-acetylglucosamine (GlcNAc) and galactose (Gal) to generate core M1, M2 and M3 glycans. Core M1 and M2 glycans can then be further attached by fucose residues, sialic acid terminals and sulfatded glucuroinc acid terminals. Core M3 glycan is involved in the synthesis of alpha-dystroglycan, a heavily glycosylated protein found in muscle and brain tissues. Core M3 glycan contains a tandem repeat of ribitol 5-phosphate (Rbo5P) and -alpha3-GlcA-beta3-Xyl- repeating structures. Defects of genes encoding core glycans and modified core M3 glycans are associated with various congenital diseases, such as muscular dystrophies caused by reduced O-mannosylation of alpha-dystroglycan in skeletal muscles.
